Protein neddylation in Phasianus colchicus

Class: Protein modification. Proteins placed by automatic annotation (unreviewed entries).

Other members. Genes: UBA3 (A0A669PFD8), NAE1 (A0A669R6U0)
